Tetrahydrofolate biosynthesis in Corynebacterium pilosum

Class: Cofactor biosynthesis. Proteins placed by automatic annotation (unreviewed entries).

Sub-pathway: 2-amino-4-hydroxy-6-hydroxymethyl-7,8-dihydropteridine diphosphate from 7,8-dihydroneopterin triphosphate
Step 3 of 4: dihydroneopterin aldolase (EC 4.1.2.25); 7,8-dihydroneopterin oxygenase (EC 1.13.11.81). Genes: folB (NCTC11862_00631, A0A376CKL9)
  7,8-dihydroneopterin = 6-hydroxymethyl-7,8-dihydropterin + glycolaldehyde [RHEA:10540]
  7,8-dihydroneopterin + O2 = 7,8-dihydroxanthopterin + glycolaldehyde + formate + H(+) [RHEA:45332]
Step 4 of 4: 2-amino-4-hydroxy-6-hydroxymethyldihydropteridine diphosphokinase (EC 2.7.6.3). Genes: folK (NCTC11862_00630, A0A376CK92)
  6-hydroxymethyl-7,8-dihydropterin + ATP = (7,8-dihydropterin-6-yl)methyl diphosphate + AMP + H(+) [RHEA:11412]

Sub-pathway: 7,8-dihydrofolate from 2-amino-4-hydroxy-6-hydroxymethyl-7,8-dihydropteridine diphosphate and 4-aminobenzoate
Step 1 of 2: dihydropteroate synthase (EC 2.5.1.15). Genes: folP1 (NCTC11862_00632, A0A376CK33)
  (7,8-dihydropterin-6-yl)methyl diphosphate + 4-aminobenzoate = 7,8-dihydropteroate + diphosphate [RHEA:19949]

Not placed at a step:
Other members. Genes: folA (NCTC11862_01751, A0A376CNR3), folP2 (NCTC11862_01962, A0A376CPA5)
